Organism: Paraburkholderia largidicola. Proteins placed by automatic annotation (unreviewed entries).

Sub-pathway: XMP from IMP
Step 1 of 1: IMP dehydrogenase (EC 1.1.1.205). Genes: guaB (PPGU16_12970, A0A7I8BJ84)
  IMP + NAD(+) + H2O = XMP + NADH + H(+) [RHEA:11708]

Pathway: XMP biosynthesis via de novo pathway (purine metabolism) in Paraburkholderia largidicola.
